ONIVA12G17350 targets
Oryza nivara, PlantRegMap

Method: promoter scan with the factor's binding motif, no further support

Genes with the motif in their promoter (817):
EPlONIG00000000767, ONIVA08G25100, ONIVA02G37060, ONIVA10G20160, ONIVA11G15230, ONIVA08G10660, ONIVA10G14930, ONIVA02G36890, ONIVA04G01600, ONIVA12G14910, ONIVA12G09550, ONIVA06G18210, ONIVA01G41890, ONIVA12G03690, ONIVA02G08650, ONIVA01G28880, ONIVA06G01330, ONIVA05G22540, ONIVA10G06040, ONIVA07G01820, ONIVA08G17680, ONIVA07G15500, ONIVA02G39180, ONIVA02G22350, ONIVA01G25610,
ONIVA01G50280, ONIVA12G06430, ONIVA03G15260, ONIVA12G13290, ONIVA05G16480, ONIVA07G21210, ONIVA06G09630, ONIVA07G26370, ONIVA06G25480, ONIVA03G42080, EPlONIG00000001389, ONIVA01G34290, ONIVA06G01380, ONIVA04G20900, ONIVA02G35310, ONIVA08G23940, ONIVA06G13350, EPlONIG00000000668, ONIVA04G08650, ONIVA02G38450, ONIVA02G25740, ONIVA01G42380, ONIVA03G41900, ONIVA02G19670, ONIVA01G06100,
ONIVA02G02740, ONIVA05G18030, ONIVA05G01640, ONIVA04G17550, ONIVA07G11130, ONIVA05G09370, ONIVA05G06420, ONIVA11G05100, ONIVA02G34840, EPlONIG00000000676, ONIVA10G10580, ONIVA08G09030, ONIVA03G42070, ONIVA09G04560, ONIVA07G07630, ONIVA02G19950, ONIVA10G18510, ONIVA08G14770, ONIVA03G23310, ONIVA11G13520, ONIVA03G11370, ONIVA02G23400, ONIVA06G29990, ONIVA10G12180, ONIVA12G10260,
ONIVA01G03850, ONIVA02G20820, ONIVA01G12310, ONIVA03G18030, ONIVA07G00570, ONIVA02G01510, ONIVA08G01020, ONIVA05G21230, ONIVA04G24420, ONIVA06G21540, ONIVA12G04890, ONIVA08G06730, ONIVA05G12120, ONIVA05G06810, ONIVA01G20340, ONIVA11G05760, ONIVA02G28740, ONIVA11G15830, ONIVA08G13000, ONIVA03G02550, ONIVA03G34020, ONIVA09G04810, ONIVA08G23810, ONIVA02G17080, ONIVA10G10140,
ONIVA06G18080, ONIVA01G12370, ONIVA04G28260, ONIVA02G11700, ONIVA03G16580, ONIVA04G20510, ONIVA02G29830, ONIVA04G09910, ONIVA10G21230, ONIVA04G08500, ONIVA03G26980, ONIVA01G26440, ONIVA01G43230, ONIVA03G13960, ONIVA07G19060, ONIVA01G06780, EPlONIG00000001823, ONIVA07G08820, ONIVA10G03440, ONIVA01G51170, ONIVA05G21850, ONIVA07G03730, ONIVA06G22720, ONIVA05G02680, EPlONIG00000000945,
ONIVA06G01860, ONIVA09G13770, ONIVA02G35160, ONIVA06G15030, ONIVA01G26160, ONIVA07G15110, ONIVA01G48780, ONIVA09G14430, ONIVA06G10390, ONIVA08G26490, ONIVA09G18380, ONIVA11G01100, ONIVA09G05930, ONIVA06G24430, ONIVA01G19120, ONIVA11G21580, ONIVA03G12990, EPlONIG00000001788, ONIVA05G00770, ONIVA10G18850, ONIVA10G13490, ONIVA07G16440, ONIVA11G17740, ONIVA07G22470, ONIVA01G37900,
ONIVA01G07000, ONIVA12G07500, ONIVA02G21770, ONIVA01G23010, ONIVA05G09560, EPlONIG00000001681, EPlONIG00000000779, ONIVA03G18870, ONIVA04G00650, ONIVA06G12720, ONIVA12G05320, ONIVA05G04070, ONIVA04G15690, ONIVA05G15810, ONIVA06G00970, ONIVA06G08910, ONIVA10G12340, ONIVA01G47100, ONIVA02G14150, ONIVA01G28680, ONIVA08G13230, ONIVA07G17650, ONIVA01G00640, ONIVA06G09740, ONIVA06G06510,
ONIVA06G17070, ONIVA03G12780, ONIVA10G01670, ONIVA10G13500, ONIVA02G17850, ONIVA09G17120, ONIVA12G16280, ONIVA06G08190, ONIVA08G07760, ONIVA06G00860, ONIVA07G17170, ONIVA02G40700, ONIVA02G03750, ONIVA10G03140, ONIVA06G23610, ONIVA08G24060, ONIVA07G03590, ONIVA07G02200, ONIVA08G01960, ONIVA07G12990, ONIVA11G21220, ONIVA05G20270, ONIVA01G38470, ONIVA05G01820, ONIVA04G17780,
ONIVA01G41350, ONIVA05G07160, ONIVA06G15220, ONIVA06G00880, ONIVA07G08090, ONIVA01G30750, ONIVA01G37230, ONIVA05G22080, ONIVA05G28800, ONIVA06G27110, ONIVA06G11450, ONIVA12G04620, ONIVA07G22930, ONIVA09G03650, ONIVA04G28650, ONIVA07G22220, ONIVA09G01280, ONIVA05G07030, ONIVA02G34670, ONIVA01G26590, ONIVA04G12820, ONIVA11G18460, ONIVA11G05170, ONIVA02G32090, ONIVA02G39900,
ONIVA10G12030, ONIVA04G26200, ONIVA11G21920, ONIVA01G44650, ONIVA02G26920, ONIVA09G13970, ONIVA01G37210, ONIVA10G04460, ONIVA02G02750, ONIVA03G12600, ONIVA03G38650, ONIVA08G03750, ONIVA02G19870, ONIVA01G15180, ONIVA07G21850, ONIVA11G04200, ONIVA02G05420, ONIVA10G07340, ONIVA03G30420, ONIVA01G32110, EPlONIG00000001413, ONIVA04G27560, ONIVA04G07680, ONIVA07G02110, EPlONIG00000001518,
ONIVA09G19540, ONIVA01G48970, ONIVA02G31800, ONIVA02G12920, ONIVA10G07060, ONIVA01G41270, ONIVA01G36390, ONIVA01G33330, ONIVA07G02160, ONIVA02G02540, ONIVA12G09810, ONIVA06G25010, ONIVA03G39930, ONIVA07G18730, ONIVA12G16900, ONIVA02G13320, ONIVA09G15330, ONIVA05G06110, ONIVA10G18770, EPlONIG00000000100, ONIVA03G39320, ONIVA06G28670, ONIVA10G21990, ONIVA10G08100, ONIVA12G03480,
ONIVA02G40710, ONIVA03G03200, ONIVA05G05380, ONIVA08G00320, ONIVA11G13800, ONIVA11G06000, ONIVA02G19520, ONIVA08G21130, ONIVA06G25440, ONIVA02G08100, ONIVA03G36400, ONIVA12G15600, ONIVA01G11750, ONIVA08G05340, ONIVA03G29020, ONIVA08G00260, ONIVA06G01850, ONIVA04G11860, ONIVA09G13430, ONIVA01G22070, ONIVA12G15760, ONIVA05G23550, EPlONIG00000000485, ONIVA05G24190, ONIVA02G04050,
ONIVA09G14600, ONIVA07G20280, ONIVA01G25240, ONIVA03G17030, ONIVA08G19540, ONIVA12G02260, ONIVA02G32620, ONIVA03G13160, ONIVA07G08800, ONIVA01G29560, ONIVA03G07130, ONIVA04G28120, ONIVA05G04310, ONIVA02G35470, ONIVA12G02560, ONIVA01G00800, ONIVA09G05520, ONIVA08G05540, ONIVA07G05010, ONIVA03G15410, ONIVA03G17110, ONIVA11G14520, ONIVA12G14450, ONIVA06G15840, ONIVA08G02690,
ONIVA04G17080, ONIVA06G28210, ONIVA04G09230, EPlONIG00000000677, ONIVA11G05560, ONIVA10G15040, ONIVA01G12630, ONIVA02G38380, ONIVA04G22610, ONIVA01G23810, ONIVA08G05380, ONIVA04G03870, ONIVA01G31980, ONIVA07G11420, ONIVA01G43570, ONIVA05G25930, ONIVA01G36650, ONIVA12G05690, ONIVA10G20780, ONIVA04G28330, ONIVA04G08240, ONIVA01G17980, ONIVA06G01730, ONIVA08G03600, ONIVA03G42020,
ONIVA12G03070, ONIVA08G13540, ONIVA07G16020, ONIVA02G37660, ONIVA02G06760, ONIVA12G06730, ONIVA06G28880, ONIVA04G22840, ONIVA03G20240, ONIVA04G12460, ONIVA11G05230, ONIVA10G17230, ONIVA08G24400, ONIVA03G02660, ONIVA07G09240, ONIVA07G20220, ONIVA04G18210, ONIVA12G08730, ONIVA08G25030, ONIVA06G05280, ONIVA08G16310, ONIVA02G23780, ONIVA06G04150, ONIVA08G16360, ONIVA04G26100,
ONIVA05G18060, ONIVA07G22630, ONIVA09G18400, ONIVA04G03280, ONIVA06G04140, ONIVA05G15910, ONIVA06G30960, ONIVA07G18460, EPlONIG00000001889, ONIVA03G35090, ONIVA03G17090, ONIVA03G39060, ONIVA12G15270, ONIVA08G05760, ONIVA01G41920, ONIVA01G19300, ONIVA12G13300, ONIVA01G34280, ONIVA01G16300, ONIVA12G15470, ONIVA05G20290, ONIVA05G26330, ONIVA07G11880, ONIVA02G03230, EPlONIG00000001830,
ONIVA10G20380, ONIVA11G00160, ONIVA01G15000, ONIVA06G09250, ONIVA07G20670, ONIVA08G22240, ONIVA12G17440, ONIVA01G45160, ONIVA04G05370, ONIVA02G18940, ONIVA10G20930, ONIVA04G05320, ONIVA06G20380, ONIVA03G21590, ONIVA12G16770, ONIVA03G27240, ONIVA07G21180, ONIVA11G21210, ONIVA02G05320, ONIVA05G28090, ONIVA11G03560, ONIVA05G15260, ONIVA04G19350, ONIVA05G29620, ONIVA04G15600,
ONIVA02G16010, ONIVA06G04460, ONIVA11G09750, ONIVA06G07460, ONIVA08G13340, ONIVA04G25420, ONIVA01G45220, ONIVA07G15980, ONIVA03G23570, ONIVA02G33100, ONIVA07G19540, ONIVA06G07950, ONIVA07G02920, ONIVA08G02950, ONIVA05G12190, ONIVA02G12610, ONIVA01G01380, ONIVA09G00430, EPlONIG00000000675, ONIVA08G09950, ONIVA03G03970, ONIVA04G02290, ONIVA02G21750, ONIVA11G15990, ONIVA09G19010,
ONIVA08G15050, ONIVA07G20570, ONIVA07G06540, ONIVA01G12620, ONIVA09G20750, ONIVA11G08200, ONIVA03G18020, ONIVA06G30100, ONIVA06G15100, ONIVA03G10260, ONIVA11G11530, ONIVA04G10650, EPlONIG00000000807, ONIVA07G13990, ONIVA05G11860, ONIVA09G10040, ONIVA11G23160, ONIVA01G35640, ONIVA01G36960, ONIVA05G09410, ONIVA04G18860, ONIVA01G36010, ONIVA05G24740, EPlONIG00000000294, ONIVA07G27300,
ONIVA01G05490, ONIVA06G06100, ONIVA02G07480, ONIVA04G19360, ONIVA03G23950, ONIVA09G11670, ONIVA08G11700, ONIVA08G15220, ONIVA05G08400, ONIVA01G02170, ONIVA12G05730, ONIVA01G43560, ONIVA01G25620, ONIVA02G06140, ONIVA12G01830, ONIVA07G15420, ONIVA02G39910, ONIVA09G14090, ONIVA04G09920, ONIVA11G20810, ONIVA10G03430, ONIVA10G13010, ONIVA06G16550, ONIVA11G12450, ONIVA01G37400,
ONIVA12G02690, ONIVA10G16180, ONIVA08G06630, ONIVA07G15900, ONIVA04G26640, ONIVA05G18190, ONIVA06G25760, ONIVA04G28110, ONIVA03G21730, ONIVA11G14660, ONIVA06G14690, ONIVA01G05600, ONIVA07G23830, ONIVA11G12240, ONIVA10G04340, ONIVA01G07630, ONIVA05G17670, ONIVA03G28570, ONIVA08G19370, ONIVA01G45050, ONIVA07G11650, ONIVA05G27990, ONIVA07G20830, ONIVA08G22230, ONIVA11G18320,
ONIVA07G05400, ONIVA08G19930, ONIVA07G03670, ONIVA09G08660, ONIVA08G01650, ONIVA11G17460, ONIVA04G17770, ONIVA10G08460, ONIVA05G14470, ONIVA04G15610, ONIVA01G18530, ONIVA03G35380, ONIVA04G15260, ONIVA10G03510, ONIVA06G12120, ONIVA04G03560, ONIVA02G23550, ONIVA06G06060, ONIVA03G17210, ONIVA01G06790, ONIVA10G18980, EPlONIG00000000674, ONIVA09G19530, ONIVA03G05100, ONIVA09G07270,
ONIVA05G09940, ONIVA11G13850, ONIVA08G08020, ONIVA07G07180, ONIVA04G22760, ONIVA06G04410, ONIVA01G09530, ONIVA08G17400, ONIVA12G12210, ONIVA10G21540, ONIVA11G08320, EPlONIG00000001958, ONIVA02G18430, ONIVA02G01520, ONIVA12G00280, ONIVA12G05870, ONIVA06G01450, ONIVA11G05390, ONIVA04G08570, ONIVA09G11430, ONIVA05G08070, ONIVA01G41340, ONIVA03G34010, ONIVA10G07050, ONIVA12G15680,
EPlONIG00000000667, ONIVA01G52210, ONIVA06G01940, ONIVA03G11560, ONIVA05G16520, ONIVA03G28340, ONIVA01G38270, ONIVA07G07140, ONIVA03G41630, ONIVA01G23200, ONIVA02G32540, ONIVA10G13250, ONIVA01G19380, ONIVA02G26480, ONIVA02G22400, ONIVA11G03230, ONIVA04G27550, ONIVA11G20960, ONIVA03G08620, EPlONIG00000001117, ONIVA07G05130, ONIVA06G17940, ONIVA11G22110, ONIVA07G01790, ONIVA01G37420,
ONIVA10G21320, ONIVA04G02730, ONIVA09G04820, ONIVA10G05790, ONIVA01G09180, ONIVA06G07900, ONIVA10G16370, ONIVA07G08940, ONIVA01G50560, ONIVA12G15690, ONIVA02G30270, ONIVA07G11960, ONIVA03G36310, ONIVA04G24410, ONIVA08G15340, ONIVA02G38400, ONIVA06G23820, ONIVA08G05550, ONIVA02G00270, ONIVA01G30810, ONIVA02G22920, ONIVA05G11370, ONIVA03G28290, ONIVA07G20680, ONIVA11G20580,
ONIVA05G16590, ONIVA06G10070, ONIVA02G31870, ONIVA11G10430, ONIVA03G07490, ONIVA06G27770, ONIVA03G39900, ONIVA03G03800, ONIVA01G00790, ONIVA06G20190, ONIVA03G43770, ONIVA07G11160, ONIVA12G02370, ONIVA09G03910, ONIVA02G28540, ONIVA02G01330, ONIVA10G04800, ONIVA01G06510, ONIVA05G03700, ONIVA04G05750, ONIVA12G01640, ONIVA09G03690, ONIVA02G11610, ONIVA07G02190, ONIVA01G50460,
ONIVA06G22170, ONIVA09G01190, ONIVA03G41030, ONIVA02G32170, ONIVA02G08640, ONIVA12G03630, ONIVA11G03800, ONIVA06G02930, ONIVA11G19720, ONIVA03G32480, ONIVA01G14250, ONIVA04G22910, ONIVA02G07630, ONIVA11G04160, ONIVA11G05990, ONIVA04G18850, ONIVA02G08840, ONIVA03G15160, ONIVA12G10610, ONIVA11G04320, ONIVA01G51390, ONIVA06G22440, ONIVA06G16840, ONIVA03G11730, ONIVA02G06890,
ONIVA03G21940, ONIVA01G28540, ONIVA08G17670, ONIVA08G08540, ONIVA03G29010, ONIVA01G23710, ONIVA07G21870, ONIVA09G01040, ONIVA06G27160, ONIVA08G21430, ONIVA06G28440, ONIVA01G01600, ONIVA07G06910, ONIVA08G15630, ONIVA09G14990, ONIVA02G25840, ONIVA10G17940, ONIVA09G06790, ONIVA05G28300, ONIVA06G15800, ONIVA04G08510, ONIVA07G02470, ONIVA08G02440, ONIVA01G22690, ONIVA02G02350,
ONIVA05G15120, ONIVA04G01880, ONIVA05G03180, ONIVA05G02870, ONIVA05G29140, ONIVA05G24730, ONIVA09G19250, ONIVA07G09230, ONIVA01G10480, ONIVA01G41980, ONIVA03G40210, ONIVA02G06730, ONIVA02G22420, ONIVA06G29770, ONIVA01G30590, ONIVA11G14810, ONIVA09G08610, ONIVA10G05900, ONIVA06G18890, ONIVA01G23290, ONIVA02G32250, ONIVA12G04860, ONIVA10G15730, ONIVA03G31800, ONIVA09G11850,
ONIVA08G20600, ONIVA07G12400, ONIVA08G03450, ONIVA06G03770, ONIVA05G19740, ONIVA11G13390, ONIVA05G13020, ONIVA01G10050, ONIVA08G16350, ONIVA08G05030, ONIVA01G07040, EPlONIG00000000847, ONIVA08G23770, ONIVA02G33110, ONIVA06G29920, ONIVA03G43380, ONIVA05G04910, ONIVA07G13140, ONIVA06G30500, ONIVA07G02580, ONIVA08G14960, ONIVA12G07090, ONIVA09G04790, ONIVA03G40290, ONIVA03G21740,
ONIVA09G09720, EPlONIG00000000234, ONIVA09G20310, ONIVA03G38740, ONIVA12G15180, ONIVA05G19940, ONIVA11G05310, ONIVA12G00140, ONIVA12G15190, ONIVA10G05720, ONIVA09G00490, ONIVA03G21190, ONIVA11G15080, ONIVA07G14470, ONIVA01G15380, ONIVA08G20770, ONIVA03G01040, ONIVA08G24730, ONIVA05G24330, ONIVA01G38480, ONIVA03G10720, ONIVA03G22320, ONIVA01G43250, ONIVA01G32910, ONIVA03G18930,
ONIVA03G22900, ONIVA05G16370, ONIVA12G05380, ONIVA06G27450, ONIVA03G15420, ONIVA06G09190, ONIVA01G08390, ONIVA04G21160, ONIVA01G18000, ONIVA01G04940, ONIVA02G22560, EPlONIG00000001713, ONIVA01G17730, ONIVA03G07150, ONIVA03G26430, ONIVA05G05670, ONIVA07G10230, ONIVA07G01830, ONIVA04G02050, ONIVA07G23690, ONIVA07G25170, ONIVA01G05690, ONIVA01G12760, ONIVA07G08520, ONIVA08G19410,
ONIVA11G18470, ONIVA09G18190, ONIVA01G19330, ONIVA04G09440, ONIVA10G19690, ONIVA05G14340, ONIVA04G27200, ONIVA01G33120, EPlONIG00000000673, ONIVA04G03290, ONIVA01G10230, ONIVA09G08830, ONIVA05G09400, ONIVA11G12920, ONIVA07G07850, ONIVA03G02390, ONIVA07G19070
